Pathway: D-Amino acid metabolism - Natator depressus (flatback sea turtle)
KEGG pathway nds00470
Organism: Natator depressus (flatback sea turtle) (Eukaryotes > Animals > Reptiles > Testudines)
Genes are placed on KEGG's reference pathway by orthology. The organism may not use every step.
Only part of this genome's gene assignments is listed here.
Class: Metabolism > Metabolism of other amino acids

Reactions
* cis-4-Hydroxy-D-proline => 1-Pyrroline-4-hydroxy-2-carboxylate. cis-4-Hydroxy-D-proline + Oxygen <=> 1-Pyrroline-4-hydroxy-2-carboxylate + Hydrogen peroxide (R04221, EC 1.4.3.3). Catalysed by D-amino-acid oxidase: DAO (141999254).
* D-Ornithine => 5-Amino-2-oxopentanoic acid. D-Ornithine + H2O + Oxygen <=> 5-Amino-2-oxopentanoic acid + Ammonia + Hydrogen peroxide (R02457, EC 1.4.3.3). Catalysed by D-amino-acid oxidase: DAO.
* D-Arginine => 5-Guanidino-2-oxopentanoate. D-Arginine + H2O + Oxygen <=> 5-Guanidino-2-oxopentanoate + Ammonia + Hydrogen peroxide (R02923, EC 1.4.3.3). Catalysed by D-amino-acid oxidase: DAO.
* D-Aspartate => Oxaloacetate. D-Aspartate + H2O + Oxygen <=> Oxaloacetate + Ammonia + Hydrogen peroxide (R00359, EC 1.4.3.1). Catalysed by D-aspartate oxidase: DDO (141984826).
* D-Glutamine => D-Glutamate. D-Glutamine + H2O <=> D-Glutamate + Ammonia (R01579, EC 3.5.1.2). Catalysed by glutaminase: GLS (141996075).
* D-Glutamate => 5-Oxo-D-proline. D-Glutamate <=> 5-Oxo-D-proline + H2O (R01583, EC 4.2.1.48). Catalysed by D-glutamate cyclase: DGLUCY (141989436).
* L-Serine <=> D-Serine (R00589, EC 5.1.1.18). Catalysed by serine racemase: SRR (142000517).
* D-Proline => 1-Pyrroline-2-carboxylate. D-Proline + Oxygen <=> 1-Pyrroline-2-carboxylate + Hydrogen peroxide (R02894, EC 1.4.3.3). Catalysed by D-amino-acid oxidase: DAO.
